# Fatty acid degradation - Lactococcus taiwanensis
KEGG pathway lti00071
Organism: Lactococcus taiwanensis (Prokaryotes > Bacteria > Bacilli > Lactococcus)
Genes are placed on KEGG's reference pathway by orthology. The organism may not use every step.
Class: Metabolism > Lipid metabolism

## Reactions
* 3-Oxohexanoyl-CoA <=> Butanoyl-CoA + Acetyl-CoA. Acetyl-CoA + Butanoyl-CoA <=> CoA + 3-Oxohexanoyl-CoA (R01177, EC 2.3.1.9). Catalysed by acetyl-CoA C-acetyltransferase: JW886_07120.
* Acetoacetyl-CoA <=> Acetyl-CoA. 2 Acetyl-CoA <=> CoA + Acetoacetyl-CoA (R00238, EC 2.3.1.9). Catalysed by acetyl-CoA C-acetyltransferase: JW886_07120.
* Primary alcohol <=> Aldehyde. Primary alcohol + NAD+ <=> Aldehyde + NADH + H+ (R00623, EC 1.1.1.1). Catalysed by acetaldehyde dehydrogenase / alcohol dehydrogenase: adhE (JW886_00490); alcohol dehydrogenase, propanol-preferring: adhP (JW886_08490).
